EMBL GEMs Nitratireductor soli ZZ 1: Methionine Metabolism
Organism: Nitratireductor soli ZZ 1
17 reactions and 15 genes.
The model file names no subsystems; reactions are grouped by the subsystem or pathway that their identifiers have in BiGG, VMH, KEGG or MetaCyc, so a group may be only a fragment of its pathway.

- S-Adenosyl-L-homocysteine + H2O ⇌ Adenosine + L-Homocysteine in the cytosol. Adenosylhomocysteinase (EC 3.3.1.1), encoded by WP_048647371.1.
- 5-Methyltetrahydrofolate + L-Homocysteine → H+ + L-Methionine + 5,6,7,8-Tetrahydrofolate in the cytosol. Methionine synthase (EC 2.1.1.13), encoded by WP_048646511.1 or WP_048646515.1.
- ATP + H2O + L-Methionine → S-Adenosyl-L-methionine + Phosphate + Diphosphate in the cytosol. Methionine adenosyltransferase (EC 2.5.1.6), encoded by WP_048645315.1.
- H2O + L-Methionine → 2-Oxobutanoate + Ammonium + Methanethiol in the cytosol. Methionine g lyase (EC 4.4.1.11), encoded by WP_082143878.1.
- Hydrogen peroxide + L-Methionine → H2O + L-Methionine Sulfoxide in the cytosol. Methionine oxidation (spontaneous), spontaneous (no gene).
- L-Methionine Sulfoxide + Reduced thioredoxin → H2O + L-Methionine + Oxidized thioredoxin in the cytosol. L-methionine-S-oxide reductase (EC 1.8.4.14), encoded by (WP_048645069.1 and WP_048645385.1) or (WP_048645385.1 and WP_048647196.1).
- Hydrogen peroxide + L-Methionine → H2O + L-methionine-R-sulfoxide in the cytosol. Methionine oxidation 2 (spontaneous), spontaneous (no gene).
- L-methionine-R-sulfoxide + Reduced thioredoxin → H2O + L-Methionine + Oxidized thioredoxin in the cytosol. L-methionine-R-sulfoxide reductase (EC 1.8.4.14), encoded by WP_048649486.1 or (WP_048645069.1 and WP_048649486.1) or (WP_048647196.1 and WP_048649486.1).
- Acetyl-CoA + L-Homoserine ⇌ CoA + O Acetyl L homoserine in the cytosol. Homoserine O trans acetylase (EC 2.3.1.31), encoded by WP_048645212.1 or WP_048647627.1 or WP_082143899.1 or (WP_048645092.1 and WP_048645212.1).
- Hydrogen sulfide + O Acetyl L homoserine → Acetate + H+ + L-Homocysteine in the cytosol. O acetylhomoserine  thiol  lyase (EC 2.5.1.49), encoded by WP_048647627.1 or WP_082143878.1.
- L-Cysteine + O Acetyl L homoserine → Acetate + L-Cystathionine + H+ in the cytosol. Metb1 (EC 2.5.1.48), encoded by WP_082143878.1.
- L-Cystathionine + H2O → 2-Oxobutanoate + L-Cysteine + Ammonium in the cytosol. Cystathionine g lyase (EC 4.4.1.1), encoded by WP_082143878.1.
- L-Cysteine + O-Succinyl-L-homoserine → L-Cystathionine + H+ + Succinate in the cytosol. O-succinylhomoserine lyase (L-cysteine) (EC 2.5.1.48), encoded by WP_048647627.1 or WP_082143878.1 or (WP_048648239.1 and WP_082143878.1).
- L-Cystathionine + H2O → L-Homocysteine + Ammonium + Pyruvate in the cytosol. Cystathionine b-lyase (EC 4.4.1.8), encoded by WP_048647627.1 or WP_048647685.1 or WP_082143878.1.
- L-Homoserine + Succinyl-CoA → CoA + O-Succinyl-L-homoserine in the cytosol. Homoserine O-succinyltransferase (EC 2.3.1.46), no gene assigned.
- Hydrogen sulfide + O-Succinyl-L-homoserine → H+ + L-Homocysteine + Succinate in the cytosol. O-succinylhomoserine lyase (H2S) (EC 2.5.1.48), encoded by WP_048647627.1 or WP_082143878.1.
- H2O + O-Succinyl-L-homoserine → 2-Oxobutanoate + H+ + Ammonium + Succinate in the cytosol. O succinylhomoserine lyase  elimination   reversible (EC 4.2.99.9), encoded by WP_082143878.1 or (WP_048648239.1 and WP_082143878.1).

Genes: WP_048647371.1, WP_048647627.1, WP_082143878.1, WP_048647685.1, WP_048645212.1, WP_082143899.1, WP_048645092.1, WP_048645315.1, WP_048646511.1, WP_048646515.1, WP_048645069.1, WP_048645385.1, WP_048647196.1, WP_048649486.1, WP_048648239.1